A KEGG organism pathway
Organism: Paenibacillus albus (Prokaryotes > Bacteria > Bacilli > Paenibacillus)
Derived from the reference map by orthology, which does not show that the pathway is active here.

## Reaction sequence 1
Step 1: Phosphoenolpyruvate + CO2 => Oxaloacetate. Orthophosphate + Oxaloacetate <=> H2O + Phosphoenolpyruvate + CO2 (R00345, EC 4.1.1.31). Catalysed by phosphoenolpyruvate carboxylase: EJC50_00865.
Step 2: Oxaloacetate => (S)-Malate. (S)-Malate + NAD+ <=> Oxaloacetate + NADH + H+ (R00342, EC 1.1.1.37). Catalysed by malate dehydrogenase: mdh (EJC50_11665).

## Reaction sequence 2 (genes listed for only part of it)
Step 1: CO2 + D-Ribulose 1,5-bisphosphate => 3-Phospho-D-glycerate. Reaction R00024. No gene is listed for this step.
Step 2: 3-Phospho-D-glycerate => 3-Phospho-D-glyceroyl phosphate. ATP + 3-Phospho-D-glycerate <=> ADP + 3-Phospho-D-glyceroyl phosphate (R01512, EC 2.7.2.3). Catalysed by phosphoglycerate kinase: EJC50_05340.
Step 3: 3-Phospho-D-glyceroyl phosphate => D-Glyceraldehyde 3-phosphate. D-Glyceraldehyde 3-phosphate + Orthophosphate + NAD+ <=> 3-Phospho-D-glyceroyl phosphate + NADH + H+ (R01061, EC 1.2.1.12). Catalysed by glyceraldehyde 3-phosphate dehydrogenase (phosphorylating): gap (EJC50_05335), EJC50_25350.
Step 4: D-Glyceraldehyde 3-phosphate <=> Glycerone phosphate (R01015, EC 5.3.1.1). Catalysed by triosephosphate isomerase (TIM): EJC50_05345.
Step 5: D-Glyceraldehyde 3-phosphate + Glycerone phosphate => D-Fructose 1,6-bisphosphate. D-Fructose 1,6-bisphosphate <=> Glycerone phosphate + D-Glyceraldehyde 3-phosphate (R01068, EC 4.1.2.13). Catalysed by fructose-bisphosphate aldolase, class I: EJC50_05465; fructose-bisphosphate aldolase, class II: fba (EJC50_05080).
Step 6: D-Fructose 1,6-bisphosphate => D-Fructose 6-phosphate. D-Fructose 1,6-bisphosphate + H2O <=> D-Fructose 6-phosphate + Orthophosphate (R00762, EC 3.1.3.11). Catalysed by fructose-1,6-bisphosphatase II: glpX (EJC50_25975).
Step 7: D-Fructose 6-phosphate + D-Glyceraldehyde 3-phosphate <=> D-Erythrose 4-phosphate + D-Xylulose 5-phosphate (R01067, EC 2.2.1.1). Catalysed by transketolase: tkt (EJC50_08480), tkt (EJC50_27325).
Step 8: D-Erythrose 4-phosphate + Glycerone phosphate => Sedoheptulose 1,7-bisphosphate. Sedoheptulose 1,7-bisphosphate <=> Glycerone phosphate + D-Erythrose 4-phosphate (R01829, EC 4.1.2.13). Catalysed by fructose-bisphosphate aldolase, class I: EJC50_05465; fructose-bisphosphate aldolase, class II: fba.
Step 9: From the product of step 7: D-Erythrose 4-phosphate + D-Fructose 6-phosphate => Sedoheptulose 7-phosphate + D-Glyceraldehyde 3-phosphate. Sedoheptulose 7-phosphate + D-Glyceraldehyde 3-phosphate <=> D-Erythrose 4-phosphate + D-Fructose 6-phosphate (R08575, EC 2.2.1.2). Catalysed by transaldolase: fsa (EJC50_08485).
Step 10: From the product of step 8: Sedoheptulose 1,7-bisphosphate => Sedoheptulose 7-phosphate. Reaction R01845. No gene is listed for this step.
Step 11: Sedoheptulose 7-phosphate + D-Glyceraldehyde 3-phosphate <=> D-Ribose 5-phosphate + D-Xylulose 5-phosphate (R01641, EC 2.2.1.1). Catalysed by transketolase: tkt.
Step 12: D-Ribose 5-phosphate <=> D-Ribulose 5-phosphate (R01056, EC 5.3.1.6). Catalysed by ribose 5-phosphate isomerase A: rpiA (EJC50_17410); ribose 5-phosphate isomerase B: rpiB (EJC50_02195), rpiB (EJC50_27520).
Step 13: From the product of step 11: D-Xylulose 5-phosphate => D-Ribulose 5-phosphate. D-Ribulose 5-phosphate <=> D-Xylulose 5-phosphate (R01529, EC 5.1.3.1). Catalysed by ribulose-phosphate 3-epimerase: EJC50_22090.
Step 14: D-Ribulose 5-phosphate => D-Ribulose 1,5-bisphosphate. Reaction R01523. No gene is listed for this step.

Name of this pathway: Carbon fixation in photosynthetic organisms - Paenibacillus albus
KEGG pathway palb00710
Class: Metabolism > Energy metabolism

## Modules complete in this genome
  CAM (Crassulacean acid metabolism), dark (M00168)
